Propanoate degradation in Luteipulveratus mongoliensis

Class: Organic acid metabolism. Proteins placed by automatic annotation (unreviewed entries).

Member: aconitate hydratase (EC 4.2.1.3). Genes: acnA (VV02_16390, A0A0K1JK19)
  citrate = D-threo-isocitrate [RHEA:10336]
Member: 3-isopropylmalate dehydratase (EC 4.2.1.33). Genes: leuC (VV02_11515, A0A0K1JID7)
  (2R,3S)-3-isopropylmalate = (2S)-2-isopropylmalate [RHEA:32287]
